A KEGG organism pathway
Organism: Leuconostoc garlicum (Prokaryotes > Bacteria > Bacilli > Leuconostoc)
Projected from a reference pathway through KEGG orthologs, so not all of it need apply to this organism.

Reactions:
- 1D-myo-Inositol 3-phosphate => myo-Inositol. 1D-myo-Inositol 3-phosphate + H2O <=> myo-Inositol + Orthophosphate (R01187, EC 3.1.3.25). Catalysed by myo-inositol-1(or 4)-monophosphatase: A9176_07790.
- Inositol 1-phosphate => myo-Inositol. Inositol 1-phosphate + H2O <=> myo-Inositol + Orthophosphate (R01185, EC 3.1.3.25). Catalysed by myo-inositol-1(or 4)-monophosphatase: A9176_07790.
- Glycerone phosphate => D-Glyceraldehyde 3-phosphate. D-Glyceraldehyde 3-phosphate <=> Glycerone phosphate (R01015, EC 5.3.1.1). Catalysed by triosephosphate isomerase (TIM): A9176_03540.
- myo-Inositol 4-phosphate => myo-Inositol. myo-Inositol 4-phosphate + H2O <=> myo-Inositol + Orthophosphate (R01186, EC 3.1.3.25). Catalysed by myo-inositol-1(or 4)-monophosphatase: A9176_07790.

Compounds on the reference map, across all species:
Acetyl-CoA; D-Glucose 6-phosphate; Glycerone phosphate; D-Glyceraldehyde 3-phosphate; myo-Inositol; D-Glucuronate; 3-Oxopropanoate; D-Tagaturonate; 1,2-Diacyl-sn-glycerol; 2,4,6/3,5-Pentahydroxycyclohexanone; Inositol 1-phosphate; 1-Phosphatidyl-D-myo-inositol; Phytic acid; 1D-myo-Inositol 1,4-bisphosphate; 1D-myo-Inositol 1,3,4-trisphosphate; D-myo-Inositol 1,4,5-trisphosphate; 1D-myo-Inositol 1,3,4,5-tetrakisphosphate; 1-Phosphatidyl-1D-myo-inositol 4-phosphate; 1D-myo-Inositol 1,3,4,5,6-pentakisphosphate; myo-Inositol 4-phosphate; D-Bornesitol; L-Bornesitol; 1D-myo-Inositol 3-phosphate; D-myo-Inositol 1,3-bisphosphate; D-myo-Inositol 3,4-bisphosphate; 3D-3,5/4-Trihydroxycyclohexane-1,2-dione; 1D-myo-Inositol 1,3,4,6-tetrakisphosphate; 1D-myo-Inositol 3,4,5,6-tetrakisphosphate; 1-Phosphatidyl-1D-myo-inositol 3-phosphate; D-myo-Inositol 1,2,4,5,6-pentakisphosphate; Inositol 1,2,3,5,6-pentakisphosphate; 1-Phosphatidyl-D-myo-inositol 4,5-bisphosphate; Phosphatidylinositol-3,4,5-trisphosphate; scyllo-Inositol; 2-Deoxy-5-keto-D-gluconic acid; 2-Deoxy-5-keto-D-gluconic acid 6-phosphate; 1-Phosphatidyl-1D-myo-inositol 3,4-bisphosphate; 1D-myo-Inositol 1,4,5,6-tetrakisphosphate; 1-Phosphatidyl-1D-myo-inositol 3,5-bisphosphate; 1-Phosphatidyl-1D-myo-inositol 5-phosphate; 5-Deoxy-D-glucuronate; CDP-1L-myo-inositol; Bis(1L-myo-inositol)-3,1'-phosphate 1-phosphate; 1D-chiro-Inositol; 1-Keto-D-chiro-inositol; 3-Dehydro-scyllo-inosose; 5-Dehydro-L-gluconate

The pathway described above: Inositol phosphate metabolism - Leuconostoc garlicum
KEGG pathway lgc00562
Class: Metabolism > Carbohydrate metabolism

Related pathways:
- Glycolysis / Gluconeogenesis; Citrate cycle (TCA cycle); Pentose and glucuronate interconversions; Glycerophospholipid metabolism
